A KEGG organism pathway
Organism: Aeromicrobium chenweiae (Prokaryotes > Bacteria > Actinomycetota > Aeromicrobium)
Genes are placed on KEGG's reference pathway by orthology. The organism may not use every step.

Genes
  C3E78_04300: 16S ribosomal RNA [K01977]
  C3E78_09960: 16S ribosomal RNA [K01977]
  C3E78_04305: 23S ribosomal RNA [K01980]
  C3E78_09955: 23S ribosomal RNA [K01980]
  rrf (C3E78_04310): 5S ribosomal RNA [K01985]
  rrf (C3E78_09950): 5S ribosomal RNA [K01985]
  C3E78_07455: 30S ribosomal protein S1 [K02945]
  rpsB (C3E78_11605): 30S ribosomal protein S2 [K02967]
  C3E78_14875: 30S ribosomal protein S3 [K02982]
  C3E78_14750: 30S ribosomal protein S4 [K02986]
  C3E78_14820: 30S ribosomal protein S5 [K02988]
  C3E78_17875: 30S ribosomal protein S6 [K02990]
  C3E78_14935: 30S ribosomal protein S7 [K02992]
  C3E78_14835: 30S ribosomal protein S8 [K02994]
  C3E78_14695: 30S ribosomal protein S9 [K02996]
  C3E78_14910: 30S ribosomal protein S10 [K02946]
  C3E78_14755: 30S ribosomal protein S11 [K02948]
  C3E78_14940: 30S ribosomal protein S12 [K02950]
  C3E78_14760: 30S ribosomal protein S13 [K02952]
  C3E78_14840: type Z 30S ribosomal protein S14 [K02954]
  C3E78_11360: 30S ribosomal protein S15 [K02956]
  C3E78_11690: 30S ribosomal protein S16 [K02959]
  C3E78_14860: 30S ribosomal protein S17 [K02961]
  rpsR (C3E78_17865): 30S ribosomal protein S18 [K02963]
  C3E78_14885: 30S ribosomal protein S19 [K02965]
  C3E78_05845: 30S ribosomal protein S20 [K02968]
  C3E78_15075: 50S ribosomal protein L1 [K02863]
  C3E78_14890: 50S ribosomal protein L2 [K02886]
  C3E78_14905: 50S ribosomal protein L3 [K02906]
  C3E78_14900: 50S ribosomal protein L4 [K02926]
  C3E78_14845: 50S ribosomal protein L5 [K02931]
  C3E78_14830: 50S ribosomal protein L6 [K02933]
  C3E78_17860: 50S ribosomal protein L9 [K02939]
  C3E78_15060: 50S ribosomal protein L10 [K02864]
  rplK (C3E78_15080): 50S ribosomal protein L11 [K02867]
  C3E78_15055: 50S ribosomal protein L7/L12 [K02935]
  C3E78_14700: 50S ribosomal protein L13 [K02871]
  C3E78_14855: 50S ribosomal protein L14 [K02874]
  C3E78_14810: 50S ribosomal protein L15 [K02876]
  C3E78_14870: 50S ribosomal protein L16 [K02878]
  C3E78_14740: 50S ribosomal protein L17 [K02879]
  C3E78_14825: 50S ribosomal protein L18 [K02881]
  C3E78_11665: 50S ribosomal protein L19 [K02884]
  C3E78_10085: 50S ribosomal protein L20 [K02887]
  rplU (C3E78_05645): 50S ribosomal protein L21 [K02888]
  C3E78_14880: 50S ribosomal protein L22 [K02890]
  C3E78_14895: 50S ribosomal protein L23 [K02892]
  C3E78_14850: 50S ribosomal protein L24 [K02895]
  C3E78_03810: 50S ribosomal protein L25 [K02897]
  C3E78_05650: 50S ribosomal protein L27 [K02899]
  rpmB (C3E78_06215): 50S ribosomal protein L28 [K02902]
  C3E78_14865: 50S ribosomal protein L29 [K02904]
  C3E78_14815: 50S ribosomal protein L30 [K02907]
  rpmE (C3E78_12495): 50S ribosomal protein L31 [K02909]
  C3E78_06260: 50S ribosomal protein L32 [K02911]
  rpmG (C3E78_05115): 50S ribosomal protein L33 [K02913]
  rpmG (C3E78_15120): 50S ribosomal protein L33 [K02913]
  C3E78_18060: 50S ribosomal protein L34 [K02914]
  C3E78_10090: 50S ribosomal protein L35 [K02916]
  C3E78_04575: 50S ribosomal protein L36 [K02919]
  C3E78_14765: 50S ribosomal protein L36 [K02919]

The pathway described above: Ribosome - Aeromicrobium chenweiae
KEGG pathway aez03010
Class: Genetic Information Processing > Translation
